A KEGG organism pathway
Organism: Rickettsia oklahomensis (Prokaryotes > Bacteria > Alphaproteobacteria > Rickettsia)
Projected from a reference pathway through KEGG orthologs, so not all of it need apply to this organism.
Only part of this genome's gene assignments is listed here.

Reactions:
L-Tyrosine => L-Tyrosyl-tRNA(Tyr). ATP + L-Tyrosine + tRNA(Tyr) <=> AMP + Diphosphate + L-Tyrosyl-tRNA(Tyr) (R02918, EC 6.1.1.1). Catalysed by tyrosyl-tRNA synthetase: tyrS (AAGW17_04875).
L-Alanine => L-Alanyl-tRNA. ATP + L-Alanine + tRNA(Ala) <=> AMP + Diphosphate + L-Alanyl-tRNA (R03038, EC 6.1.1.7). Catalysed by alanyl-tRNA synthetase: alaS (AAGW17_01385).
L-Arginine => L-Arginyl-tRNA(Arg). ATP + L-Arginine + tRNA(Arg) <=> AMP + Diphosphate + L-Arginyl-tRNA(Arg) (R03646, EC 6.1.1.19). Catalysed by arginyl-tRNA synthetase: argS (AAGW17_01865).
L-Asparaginyl-tRNA(Asn) => L-Aspartyl-tRNA(Asn). L-Asparaginyl-tRNA(Asn) + L-Glutamate + Orthophosphate + ADP <=> L-Aspartyl-tRNA(Asn) + L-Glutamine + ATP + H2O (R04212, EC 6.3.5.6). Catalysed by aspartyl-tRNA(Asn)/glutamyl-tRNA(Gln) amidotransferase subunit A: gatA (AAGW17_02395); aspartyl-tRNA(Asn)/glutamyl-tRNA(Gln) amidotransferase subunit B: gatB (AAGW17_02400); aspartyl-tRNA(Asn)/glutamyl-tRNA(Gln) amidotransferase subunit C: gatC (AAGW17_02390).
L-Cysteine => L-Cysteinyl-tRNA(Cys). ATP + L-Cysteine + tRNA(Cys) <=> AMP + Diphosphate + L-Cysteinyl-tRNA(Cys) (R03650, EC 6.1.1.16). Catalysed by cysteinyl-tRNA synthetase: cysS (AAGW17_01950).
Glutaminyl-tRNA => L-Glutamyl-tRNA(Gln). Glutaminyl-tRNA + L-Glutamate + Orthophosphate + ADP <=> L-Glutamyl-tRNA(Gln) + L-Glutamine + ATP + H2O (R03905, EC 6.3.5.7). Catalysed by aspartyl-tRNA(Asn)/glutamyl-tRNA(Gln) amidotransferase subunit A: gatA; aspartyl-tRNA(Asn)/glutamyl-tRNA(Gln) amidotransferase subunit B: gatB; aspartyl-tRNA(Asn)/glutamyl-tRNA(Gln) amidotransferase subunit C: gatC.
Glycine => Glycyl-tRNA(Gly). ATP + Glycine + tRNA(Gly) <=> AMP + Diphosphate + Glycyl-tRNA(Gly) (R03654, EC 6.1.1.14). Catalysed by glycyl-tRNA synthetase beta chain: glyS (AAGW17_01350).
L-Histidine => L-Histidyl-tRNA(His). ATP + L-Histidine + tRNA(His) <=> AMP + Diphosphate + L-Histidyl-tRNA(His) (R03655, EC 6.1.1.21). Catalysed by histidyl-tRNA synthetase: hisS (AAGW17_03255).
L-Isoleucine => L-Isoleucyl-tRNA(Ile). ATP + L-Isoleucine + tRNA(Ile) <=> AMP + Diphosphate + L-Isoleucyl-tRNA(Ile) (R03656, EC 6.1.1.5). Catalysed by isoleucyl-tRNA synthetase: ileS (AAGW17_00110).
L-Leucine => L-Leucyl-tRNA. ATP + L-Leucine + tRNA(Leu) <=> AMP + Diphosphate + L-Leucyl-tRNA (R03657, EC 6.1.1.4). Catalysed by leucyl-tRNA synthetase: leuS (AAGW17_03885).
L-Methionine => L-Methionyl-tRNA. ATP + L-Methionine + tRNA(Met) <=> AMP + Diphosphate + L-Methionyl-tRNA (R03659, EC 6.1.1.10). Catalysed by methionyl-tRNA synthetase: metG (AAGW17_00475).
L-Methionyl-tRNA + 10-Formyltetrahydrofolate <=> Tetrahydrofolate + N-Formylmethionyl-tRNA (R03940, EC 2.1.2.9). Catalysed by methionyl-tRNA formyltransferase: fmt (AAGW17_02705).
L-Phenylalanine => L-Phenylalanyl-tRNA(Phe). ATP + L-Phenylalanine + tRNA(Phe) <=> AMP + Diphosphate + L-Phenylalanyl-tRNA(Phe) (R03660, EC 6.1.1.20). Catalysed by phenylalanyl-tRNA synthetase alpha chain: pheS (AAGW17_03860); phenylalanyl-tRNA synthetase beta chain: pheT (AAGW17_03865).
L-Proline => L-Prolyl-tRNA(Pro). ATP + L-Proline + tRNA(Pro) <=> AMP + Diphosphate + L-Prolyl-tRNA(Pro) (R03661, EC 6.1.1.15). Catalysed by prolyl-tRNA synthetase: proS (AAGW17_03675).
L-Serine => L-Seryl-tRNA(Ser). ATP + L-Serine + tRNA(Ser) <=> AMP + Diphosphate + L-Seryl-tRNA(Ser) (R03662, EC 6.1.1.11). Catalysed by seryl-tRNA synthetase: serS (AAGW17_00945).
L-Threonine => L-Threonyl-tRNA(Thr). ATP + L-Threonine + tRNA(Thr) <=> AMP + Diphosphate + L-Threonyl-tRNA(Thr) (R03663, EC 6.1.1.3). Catalysed by threonyl-tRNA synthetase: thrS (AAGW17_02790).
L-Tryptophan => L-Tryptophanyl-tRNA(Trp). ATP + L-Tryptophan + tRNA(Trp) <=> AMP + Diphosphate + L-Tryptophanyl-tRNA(Trp) (R03664, EC 6.1.1.2). Catalysed by tryptophanyl-tRNA synthetase: trpS (AAGW17_04310).
L-Aspartate => L-Aspartyl-tRNA(Asp). tRNA(Asp) + L-Aspartate + ATP <=> L-Aspartyl-tRNA(Asp) + Diphosphate + AMP (R05577, EC 6.1.1.12). Catalysed by aspartyl-tRNA synthetase: aspS (AAGW17_02280).
L-Glutamate => L-Glutamyl-tRNA(Glu). tRNA(Glu) + L-Glutamate + ATP <=> L-Glutamyl-tRNA(Glu) + Diphosphate + AMP (R05578, EC 6.1.1.17). Catalysed by glutamyl-tRNA synthetase: gltX (AAGW17_00150), gltX (AAGW17_03360).
L-Serine => L-Seryl-tRNA(Sec). ATP + L-Serine + tRNA(Sec) <=> AMP + Diphosphate + L-Seryl-tRNA(Sec) (R08218, EC 6.1.1.11). Catalysed by seryl-tRNA synthetase: serS.

The pathway described above: Aminoacyl-tRNA biosynthesis - Rickettsia oklahomensis
KEGG pathway rof00970
Class: Genetic Information Processing > Translation
